Protein export - Roseobacter ponti
KEGG pathway rpon03060
Organism: Roseobacter ponti (Prokaryotes > Bacteria > Alphaproteobacteria > Roseobacter)
The steps and any description are KEGG's general ones. This genome's genes are matched to them by orthology.
Class: Genetic Information Processing > Folding, sorting and degradation

The protein export is the active transport of proteins from the cytoplasm to the exterior of the cell, or to the periplasmic compartment in Gram-negative bacteria. The sec dependent pathway is the general protein export system that transports newly synthesized proteins into or across the cell membrane. The translocation channel is formed from a conserved trimeric membrane protein complex, called the Sec61/SecY complex. The twin-arginine translocation (Tat) pathway is another protein transport system that transports folded proteins in bacteria, archaea, and chloroplasts. Many Tat systems comprise three functionally different membrane proteins, TatA, TatB, and TatC, but TatA and TatE seem to have overlapping functions, with TatA having by far the more important role.

Genes:
secY (G3256_03050): preprotein translocase subunit SecY [K03076]
secE (G3256_02800): preprotein translocase subunit SecE [K03073]
secG (G3256_13240): preprotein translocase subunit SecG [K03075]
secD (G3256_10455): protein translocase subunit SecD [K03072]
secF (G3256_10450): protein translocase subunit SecF [K03074]
yajC (G3256_10460): preprotein translocase subunit YajC [K03210]
yidC (G3256_03155): membrane protein insertase YidC [K03217]
secA (G3256_00620): preprotein translocase subunit SecA [K03070; EC 7.4.2.8]
secB (G3256_00345): protein-export chaperone SecB [K03071]
ffh (G3256_16465): signal recognition particle protein [K03106; EC 3.6.5.4]
ffs (G3256_16790): signal recognition particle sRNA small type [K01983]
ftsY (G3256_13100): signal recognition particle-docking protein FtsY [K03110]
tatA (G3256_06790): twin-arginine translocase TatA/TatE family subunit [K03116]
tatB (G3256_06795): twin-arginine translocase subunit TatB [K03117]
tatC (G3256_06800): twin-arginine translocase subunit TatC [K03118]
lepB (G3256_02630): signal peptidase I [K03100; EC 3.4.21.89]
G3256_01520: signal peptidase II [K03101; EC 3.4.23.36]
